MapMan bin: Protein modification > acetylation > NatC N-terminal acetylase complex > auxiliary component NAA35
Species: Eucalyptus grandis
Database: MapMan bin assignment (PLAZA 5.0)
Identifier: 18.2.3.2
Parent bin: Protein modification > acetylation > NatC N-terminal acetylase complex

Genes assigned to this bin (1):
- LOC104445415 (N-alpha-acetyltransferase 35, NatC auxiliary subunit)
